Oxidative Phosphorylation in Peptoclostridium acidaminophilum DSM 3953
Subsystem of EMBL GEMs Peptoclostridium acidaminophilum DSM 3953, a genome-scale metabolic model of Peptoclostridium acidaminophilum DSM 3953. It holds 3 reactions and 3 genes.
The model file names no subsystems; reactions are grouped by the subsystem or pathway that their identifiers have in BiGG, VMH, KEGG or MetaCyc, so a group may be only a fragment of its pathway.

- ATP [cytosol] + H2O [cytosol] + Calcium [extracellular space] => ADP [cytosol] + Calcium [cytosol] + H+ [cytosol] + Phosphate [cytosol]. Calcium transport via ABC system (EC 3.6.3.8), encoded by WP_025435373.1.
- L-Lactate + Ubiquinone-8 => Pyruvate + Ubiquinol-8 in the cytosol. L-Lactate dehydrogenase (ubiquinone) (EC 1.1.2.3), encoded by WP_025435217.1.
- H+ + NADPH + Oxidized thioredoxin => NADP+ + Reduced thioredoxin in the cytosol. Thioredoxin reductase (NADPH) (EC 1.8.1.9), encoded by WP_025434638.1.